DTTP biosynthesis in Anopheles melas

Class: Pyrimidine metabolism. Proteins placed by automatic annotation (unreviewed entries).

Other members. Genes: AMEC009821 (A0A182TWZ5)
